# Phytohormone action > cytokinin > conjugation and degradation

Organism: Manihot esculenta
Source: MapMan bin assignment (MapMan store resource 540)

Phytohormone action > cytokinin > conjugation and degradation > zeatin O-glucosyltransferase (ZOG) (2):
- LOC110622322 (zeatin O-glucosyltransferase)
- LOC110620680 (zeatin O-glucosyltransferase)

Phytohormone action > cytokinin > conjugation and degradation > cytokinin dehydrogenase (CKX) (11):
LOC110603861, LOC110604114, LOC110607020, LOC110610430, LOC110612191, LOC110613873, LOC110616142, LOC110618170, LOC110620659, LOC110623472, manes.08g054800

Identifier: 11.4.3
Parent bin: Phytohormone action > cytokinin
Child terms with annotated genes: Phytohormone action > cytokinin > conjugation and degradation > zeatin O-glucosyltransferase (ZOG) (2); Phytohormone action > cytokinin > conjugation and degradation > cytokinin dehydrogenase (CKX) (11)
